Organism: Physcomitrium patens
Source: MapMan bin assignment (MapMan store resource 542)

Genes assigned to this bin (1):
- pp3c8_16370v3.1

MapMan bin: Protein homeostasis > ubiquitin-proteasome system > N-degron pathways > Arg/N-degron pathway > N-terminal modification > Nt-glutamine amidase (NTAQ)
Identifier: 19.2.1.2.1.3
Parent bin: Protein homeostasis > ubiquitin-proteasome system > N-degron pathways > Arg/N-degron pathway > N-terminal modification
